Isoleucine, leucine, valine biosynthesis in Persicimonas caeni YN101

Genome GCF_007993775.1 (Myxococcota); 5 of 11 orthologous groups present.

- IlvA, Threonine deaminase (COG1171; EC 4.3.1.19): FRD00_RS04500 (WP_141196523.1, 421 aa)
  L-threonine = 2-oxobutanoate + NH4(+)
- IlvB, Acetolactate synthase large subunit (COG0028; EC 2.2.1.6): FRD00_RS23280 (WP_141200011.1, 585 aa)
  2 pyruvate + H(+) = (2S)-2-acetolactate + CO2
- LeuA, Isopropylmalate synthase (COG0119; EC 2.3.3.13): FRD00_RS08375 (WP_222615417.1, 304 aa), FRD00_RS17520 (WP_141198941.1, 339 aa)
  3-methyl-2-oxobutanoate + acetyl-CoA + H2O = (2S)-2-isopropylmalate + CoA + H(+)
- IlvE, Branched-chain amino acid aminotransferase (COG0115; EC 2.6.1.42): FRD00_RS21955 (WP_141199771.1, 307 aa), FRD00_RS26655 (WP_141200636.1, 287 aa), FRD00_RS28710 (WP_141201026.1, 243 aa)
  L-leucine + 2-oxoglutarate = 4-methyl-2-oxopentanoate + L-glutamate
- AspB, Alanine aminotransferase (COG0436; EC 2.6.1.2): FRD00_RS02240 (WP_222615360.1, 420 aa), FRD00_RS09145 (WP_222615422.1, 383 aa), FRD00_RS09825 (WP_222615426.1, 391 aa), FRD00_RS21490 (WP_141199687.1, 388 aa)
  L-alanine + 2-oxoglutarate = pyruvate + L-glutamate
Not found in this genome: IlvH (COG0440), IlvC (COG0059), IlvD (COG0129), LeuC (COG0065), LeuD (COG0066), TyrB (COG1448)
